Aromatic Acid Breakdown in Pseudovibrio hongkongensis UST20140214 015B
Subsystem of EMBL GEMs Pseudovibrio hongkongensis UST20140214 015B, a genome-scale metabolic model of Pseudovibrio hongkongensis UST20140214 015B. It holds 3 reactions and 5 genes.
The model file names no subsystems; reactions are grouped by the subsystem or pathway that their identifiers have in BiGG, VMH, KEGG or MetaCyc, so a group may be only a fragment of its pathway.

reaction | equation | compartment | EC | gene rule | PMID
3HOXPACt2pp: HPA permease | H+ [periplasm] + 3 Hydroxyphenylacetic acid [periplasm] -> H+ [cytosol] + 3 Hydroxyphenylacetic acid [cytosol] | several | - | WP_068315109.1 | -
3HPAOX: HPA monooxygenase | H+ + NADH + O2 + 3 Hydroxyphenylacetic acid -> H2O + NAD+ + 3-4-Dihydroxyphenylacetate | cytosol | 1.14.14.9 | WP_068311409.1 and WP_068314657.1 | -
PACt1: Phenylacetic acid transport via outer membrane porin | Phenylacetic acid [extracellular space] <-> Phenylacetic acid [periplasm] | several | - | WP_068310435.1 or WP_068317029.1 | -